Transport in Acinetobacter larvae BRTC 1
Subsystem of EMBL GEMs Acinetobacter larvae BRTC 1, a genome-scale metabolic model of Acinetobacter larvae BRTC 1. It holds 69 reactions and 58 genes.
The model file names no subsystems; reactions are grouped by the subsystem or pathway that their identifiers have in BiGG, VMH, KEGG or MetaCyc, so a group may be only a fragment of its pathway.

reaction | equation | compartment | EC | gene rule | PMID
2 Phosphoglycolate transport inout via proton symport | H+ [extracellular space] + 2-Phosphoglycolate [extracellular space] <-> 2-Phosphoglycolate [cytosol] + H+ [cytosol] | several | - | - | -
5 Methylthio D ribose transport inout via proton symport | 5-Methylthio-D-ribose [extracellular space] + H+ [extracellular space] <-> 5-Methylthio-D-ribose [cytosol] + H+ [cytosol] | several | - | - | -
Agmatine/putrescine antiporter (periplasm) | Putrescine [cytosol] + Agmatine [periplasm] <-> Agmatine [cytosol] + Putrescine [periplasm] | several | - | WP_067551507.1 or WP_067555064.1 or WP_099092619.1 | -
L-arabinose transport via proton symport | L-Arabinose [extracellular space] + H+ [extracellular space] <-> L-Arabinose [cytosol] + H+ [cytosol] | several | - | - | -
L asparagine reversible transport via proton symport | L-Asparagine [extracellular space] + H+ [extracellular space] <-> L-Asparagine [cytosol] + H+ [cytosol] | several | - | - | -
L-aspartate transport via ABC system | ATP [cytosol] + H2O [cytosol] + L-Aspartate [extracellular space] -> ADP [cytosol] + L-Aspartate [cytosol] + H+ [cytosol] + Phosphate [cytosol] | several | 3.6.3.21 | WP_067557619.1 and WP_067557622.1 and WP_067557625.1 and WP_067557628.1 | -
L aspartate reversible transport via proton symport | L-Aspartate [extracellular space] + H+ [extracellular space] <-> L-Aspartate [cytosol] + H+ [cytosol] | several | - | WP_067558644.1 | -
R R  butanediol transport | R R 2 3 Butanediol [cytosol] <-> R R 2 3 Butanediol [extracellular space] | several | - | - | -
Butanesulfonate transport via ABC system | ATP [cytosol] + H2O [cytosol] + Butanesulfonate [extracellular space] -> ADP [cytosol] + H+ [cytosol] + Phosphate [cytosol] + Butanesulfonate [cytosol] | several | - | WP_067551303.1 and WP_067553452.1 and WP_067553462.1 | -
Citrate transport in via Mn complex | Citrate [extracellular space] + H+ [extracellular space] + Mn2+ [extracellular space] -> Citrate [cytosol] + H+ [cytosol] + Mn2+ [cytosol] | several | - | - | -
Citrate transport in via Ni complex | Citrate [extracellular space] + H+ [extracellular space] + Nickel [extracellular space] -> Citrate [cytosol] + H+ [cytosol] + Nickel [cytosol] | several | - | - | -
Cobalt (Co+2) transport via diffusion (extracellular to cytoplasm) | Co2+ [cytosol] <-> Co2+ [extracellular space] | several | - | WP_067558987.1 | -
L-carnitine transport via ABC system | ATP [cytosol] + H2O [cytosol] + L-Carnitine [extracellular space] -> ADP [cytosol] + L-Carnitine [cytosol] + H+ [cytosol] + Phosphate [cytosol] | several | - | - | -
Chromate transport out via proton antiport | H+ [extracellular space] + Chromate [cytosol] -> H+ [cytosol] + Chromate [extracellular space] | several | - | - | -
Copper export via ATPase | ATP [cytosol] + Cu2+ [cytosol] + H2O [cytosol] -> ADP [cytosol] + H+ [cytosol] + Phosphate [cytosol] + Cu2+ [extracellular space] | several | 3.6.3.4 | WP_067555870.1 | -
L cystine transport via ABC system | ATP [cytosol] + H2O [cytosol] + L-Cystathionine [extracellular space] -> ADP [cytosol] + L-Cystathionine [cytosol] + H+ [cytosol] + Phosphate [cytosol] | several | - | - | -
Diacetyl transport out via proton antiport | H+ [extracellular space] + Diacetyl [cytosol] -> H+ [cytosol] + Diacetyl [extracellular space] | several | - | - | -
D-alanine transport via proton symport | D-Alanine [extracellular space] + H+ [extracellular space] <-> D-Alanine [cytosol] + H+ [cytosol] | several | - | WP_067555701.1 or WP_067556588.1 | -
D-serine transport via proton symport | H+ [extracellular space] + D-Serine [extracellular space] <-> H+ [cytosol] + D-Serine [cytosol] | several | - | WP_067556588.1 | -
Ethanolamine transport inout via proton symport | Ethanolamine [extracellular space] + H+ [extracellular space] -> Ethanolamine [cytosol] + H+ [cytosol] | several | - | WP_067557068.1 | -
Ethanesulfonate transport via ABC system | ATP [cytosol] + H2O [cytosol] + Ethanesulfonate [extracellular space] -> ADP [cytosol] + H+ [cytosol] + Phosphate [cytosol] + Ethanesulfonate [cytosol] | several | - | WP_067551303.1 and WP_067553452.1 and WP_067553462.1 | -
Iron (II) transport via ABC system | ATP [cytosol] + H2O [cytosol] + Fe2+ [extracellular space] -> ADP [cytosol] + Fe2+ [cytosol] + H+ [cytosol] + Phosphate [cytosol] | several | - | WP_067556611.1 or WP_067558133.1 or (WP_067553898.1 and WP_099092655.1) | -
Iron (III) transport via ABC system | ATP [cytosol] + H2O [cytosol] + Fe3+ [extracellular space] -> ADP [cytosol] + Fe3+ [cytosol] + H+ [cytosol] + Phosphate [cytosol] | several | 3.6.3.30 | WP_067553898.1 and WP_099092655.1 | -
Ferric iron uptake, plasma membrane | Fe3+ [extracellular space] -> Fe3+ [cytosol] | several | - | WP_067552217.1 | -
Formate transport in via proton symport | Formate [extracellular space] + H+ [extracellular space] -> Formate [cytosol] + H+ [cytosol] | several | - | WP_067551111.1 | -
L-glutamine transport via ABC system | ATP [cytosol] + H2O [cytosol] + L-Glutamine [extracellular space] -> ADP [cytosol] + L-Glutamine [cytosol] + H+ [cytosol] + Phosphate [cytosol] | several | 3.6.3.21 | WP_067551363.1 and WP_067551366.1 and WP_067551369.1 and WP_067551371.1 | -
L-glutamate transport via ABC system | ATP [cytosol] + H2O [cytosol] + L-Glutamate [extracellular space] -> ADP [cytosol] + L-Glutamate [cytosol] + H+ [cytosol] + Phosphate [cytosol] | several | 3.6.3.21 | WP_067557619.1 and WP_067557622.1 and WP_067557625.1 and WP_067557628.1 | -
L glutamate transport via proton symport  reversible | L-Glutamate [extracellular space] + H+ [extracellular space] <-> L-Glutamate [cytosol] + H+ [cytosol] | several | - | WP_067551940.1 or WP_067556628.1 or WP_067558644.1 | -
Na+/glutamate symport | L-Glutamate [extracellular space] + Sodium [extracellular space] -> L-Glutamate [cytosol] + Sodium [cytosol] | several | - | WP_067556373.1 or WP_067556628.1 | -
Glycine betaine transport via proton symport, reversible | Glycine betaine [extracellular space] + H+ [extracellular space] <-> Glycine betaine [cytosol] + H+ [cytosol] | several | - | - | -
Hexadecanoate transport via proton symport | H+ [periplasm] + Hexadecanoate (n-C16:0) [periplasm] -> H+ [cytosol] + Hexadecanoate (n-C16:0) [cytosol] | several | - | WP_067551188.1 | -
Hexanesulfonate transport via ABC system | ATP [cytosol] + H2O [cytosol] + Hexanesulfonate [extracellular space] -> ADP [cytosol] + H+ [cytosol] + Phosphate [cytosol] + Hexanesulfonate [cytosol] | several | - | WP_067551303.1 and WP_067553452.1 and WP_067553462.1 | -
L histidine reversible transport via proton symport | H+ [extracellular space] + L-Histidine [extracellular space] <-> H+ [cytosol] + L-Histidine [cytosol] | several | - | WP_067555064.1 or WP_067556164.1 | -
Ydroxyphenylacetate transport in via proton symporter | H+ [extracellular space] + 4-Hydroxyphenylacetate [extracellular space] <-> H+ [cytosol] + 4-Hydroxyphenylacetate [cytosol] | several | - | WP_067551651.1 | -
L isoleucine reversible transport via proton symport | H+ [extracellular space] + L-Isoleucine [extracellular space] <-> H+ [cytosol] + L-Isoleucine [cytosol] | several | - | WP_067553684.1 | -
Isethionate transport via ABC system | ATP [cytosol] + H2O [cytosol] + Isethionate [extracellular space] -> ADP [cytosol] + H+ [cytosol] + Phosphate [cytosol] + Isethionate [cytosol] | several | - | WP_067551303.1 and WP_067553452.1 and WP_067553462.1 | -
Potassium transport via uniport (facilitated diffusion) | Potassium [extracellular space] -> Potassium [cytosol] | several | - | WP_067555061.1 | -
Cysteate transport via ABC system | ATP [cytosol] + H2O [cytosol] + L-Cysteate [extracellular space] -> ADP [cytosol] + H+ [cytosol] + Phosphate [cytosol] + L-Cysteate [cytosol] | several | - | WP_067551303.1 and WP_067553452.1 and WP_067553462.1 | -
L leucine reversible transport via proton symport | H+ [extracellular space] + L-Leucine [extracellular space] <-> H+ [cytosol] + L-Leucine [cytosol] | several | - | WP_067553684.1 | -
L-leucine transport in via sodium symport | L-Leucine [periplasm] + Sodium [periplasm] <-> L-Leucine [cytosol] + Sodium [cytosol] | several | - | WP_067553684.1 | -
L LACt3 | L-Lactate [cytosol] + H+ [extracellular space] -> H+ [cytosol] + L-Lactate [extracellular space] | several | - | WP_067558345.1 | -
L lysine transport out via proton antiport reversible | L-Lysine [cytosol] + H+ [extracellular space] -> H+ [cytosol] + L-Lysine [extracellular space] | several | - | WP_067558574.1 | -
MAN1P transport inout via proton symport | H+ [extracellular space] + D-Mannose 1-phosphate [extracellular space] <-> H+ [cytosol] + D-Mannose 1-phosphate [cytosol] | several | - | - | -
L-methionine transport via ABC system | ATP [cytosol] + H2O [cytosol] + L-Methionine [extracellular space] -> ADP [cytosol] + H+ [cytosol] + L-Methionine [cytosol] + Phosphate [cytosol] | several | - | (WP_067553578.1 and WP_067553581.1 and WP_067553658.1) or (WP_067553658.1 and WP_067554040.1 and WP_067554043.1) | -
Magnesium transport via ABC system | ATP [cytosol] + H2O [cytosol] + Magnesium [extracellular space] -> ADP [cytosol] + H+ [cytosol] + Magnesium [cytosol] + Phosphate [cytosol] | several | 3.6.3.2 | WP_067558163.1 | -
Magnesium transport in/out via permease (no H+) | Magnesium [extracellular space] -> Magnesium [cytosol] | several | - | WP_067553469.1 or WP_067558987.1 | -
Methanesulfonate transport via ABC system | ATP [cytosol] + H2O [cytosol] + Methanesulfonate [extracellular space] -> ADP [cytosol] + H+ [cytosol] + Methanesulfonate [cytosol] + Phosphate [cytosol] | several | - | WP_067551303.1 and WP_067553452.1 and WP_067553462.1 | -
Ammonia ireversible transport (periplasm) | H+ [periplasm] + Ammonium [periplasm] -> H+ [cytosol] + Ammonium [cytosol] | several | - | WP_067557040.1 | -
O-antigen unit (O5) translocase | H+ [periplasm] + Undecaprenyl diphosphate galactose-rhamnose-mannose-abequose-acetyl [cytosol] -> H+ [cytosol] + Undecaprenyl diphosphate galactose-rhamnose-mannose-abequose-acetyl [periplasm] | several | - | - | -
O-antigen unit (O5) translocase | Undecaprenyl diphosphate galactose-rhamnose-mannose-abequose-acetyl [periplasm] -> Undecaprenyl diphosphate galactose-rhamnose-mannose-abequose-acetyl [extracellular space] | several | - | - | -
Octadecanoate transport via proton symport | H+ [periplasm] + Octadecanoate (n-C18:0) [periplasm] -> H+ [cytosol] + Octadecanoate (n-C18:0) [cytosol] | several | - | WP_067556914.1 | -
Octadecenoate transport via proton symport | H+ [periplasm] + Octadecenoate (n-C18:1) [periplasm] -> H+ [cytosol] + Octadecenoate (n-C18:1) [cytosol] | several | - | WP_067556914.1 | -
PACt2r | H+ [extracellular space] + Phenylacetic acid [extracellular space] <-> H+ [cytosol] + Phenylacetic acid [cytosol] | several | - | - | -
L phenylalanine reversible transport via proton symport | H+ [extracellular space] + L-Phenylalanine [extracellular space] <-> H+ [cytosol] + L-Phenylalanine [cytosol] | several | - | WP_067555064.1 | -
Phosphate transport via ABC system | ATP [cytosol] + H2O [cytosol] + Phosphate [extracellular space] -> ADP [cytosol] + H+ [cytosol] + 2 Phosphate [cytosol] | several | 3.6.3.27 | WP_067556484.1 or (WP_067556484.1 and WP_067556487.1 and WP_067556490.1 and WP_067556493.1) | -
Phosphate transport in/out via three Na+ symporter | 3 Sodium [extracellular space] + Phosphate [extracellular space] -> 3 Sodium [cytosol] + Phosphate [cytosol] | several | - | WP_067556034.1 | -
SKMt2 | H+ [extracellular space] + Shikimate [extracellular space] <-> H+ [cytosol] + Shikimate [cytosol] | several | - | WP_067557218.1 | -
Sulfate transport in via proton symport | H+ [extracellular space] + Sulfate [extracellular space] -> H+ [cytosol] + Sulfate [cytosol] | several | - | WP_067559398.1 | -
Sulfur diffusion | Sulfur [extracellular space] <-> Sulfur [cytosol] | several | - | none (spontaneous) | -
Sulfoacetate transport via ABC system | ATP [cytosol] + H2O [cytosol] + Sulfoacetate [extracellular space] -> ADP [cytosol] + H+ [cytosol] + Phosphate [cytosol] + Sulfoacetate [cytosol] | several | - | WP_067551303.1 and WP_067553452.1 and WP_067553462.1 | -
Sulfate transport via ABC system | ATP [cytosol] + H2O [cytosol] + Sulfate [extracellular space] -> ADP [cytosol] + H+ [cytosol] + Phosphate [cytosol] + Sulfate [cytosol] | several | 3.6.3.25 | WP_067559398.1 | -
Taurine transport via ABC system | ATP [cytosol] + H2O [cytosol] + Taurine [extracellular space] -> ADP [cytosol] + H+ [cytosol] + Phosphate [cytosol] + Taurine [cytosol] | several | 3.6.3.36 | (WP_067551303.1 and WP_067553452.1 and WP_067553462.1) or (WP_067553427.1 and WP_067553433.1 and WP_081408628.1) | -
L tryptophan reversible transport via proton symport | H+ [extracellular space] + L-Tryptophan [extracellular space] <-> H+ [cytosol] + L-Tryptophan [cytosol] | several | - | WP_067555064.1 | -
Thiosulfate transport via ABC system | ATP [cytosol] + H2O [cytosol] + Thiosulfate [extracellular space] -> ADP [cytosol] + H+ [cytosol] + Phosphate [cytosol] + Thiosulfate [cytosol] | several | 3.6.3.25 | WP_067559398.1 | -
L tyrosine reversible transport via proton symport | H+ [extracellular space] + L-Tyrosine [extracellular space] <-> H+ [cytosol] + L-Tyrosine [cytosol] | several | - | WP_067555064.1 | -
Uracil transport in via proton symport | H+ [extracellular space] + Uracil [extracellular space] -> H+ [cytosol] + Uracil [cytosol] | several | - | WP_067551046.1 | -
Urate permease | H+ [extracellular space] + Urate [extracellular space] <-> H+ [cytosol] + Urate [cytosol] | several | - | WP_067553851.1 | -
L valine reversible transport via proton symport | H+ [extracellular space] + L-Valine [extracellular space] <-> H+ [cytosol] + L-Valine [cytosol] | several | - | WP_067553684.1 | -
Xanthine transport in via proton symport | H+ [extracellular space] + Xanthine [extracellular space] -> H+ [cytosol] + Xanthine [cytosol] | several | - | WP_067552665.1 or WP_067553851.1 | -